A KEGG organism pathway
Organism: Roseiflexus castenholzii (Prokaryotes > Bacteria > Chloroflexota > Roseiflexus)
Derived from the reference map by orthology, which does not show that the pathway is active here.

Reactions:
* Daidzin => Daidzein. Daidzin + H2O <=> Daidzein + beta-D-Glucose (R13051, EC 3.2.1.21). Catalysed by beta-glucosidase: Rcas_0919; beta-glucosidase: Rcas_0521, Rcas_1932.
* Genistin => Genistein. Genistin + H2O <=> Genistein + beta-D-Glucose (R13052, EC 3.2.1.21). Catalysed by beta-glucosidase: Rcas_0919; beta-glucosidase: Rcas_0521, Rcas_1932.
* Rutin => Isoquercitrin. Rutin + H2O <=> Isoquercitrin + beta-L-Rhamnose (R13063, EC 3.2.1.40). Catalysed by alpha-L-rhamnosidase: Rcas_1874.
* Isoquercitrin => Quercetin. Isoquercitrin + H2O <=> Quercetin + beta-D-Glucose (R13065, EC 3.2.1.21). Catalysed by beta-glucosidase: Rcas_0919; beta-glucosidase: Rcas_0521, Rcas_1932.
* Naringin => Naringenin 7-O-beta-D-glucoside. Naringin + H2O <=> Naringenin 7-O-beta-D-glucoside + beta-L-Rhamnose (R13064, EC 3.2.1.40). Catalysed by alpha-L-rhamnosidase: Rcas_1874.
* Naringenin 7-O-beta-D-glucoside => Naringenin. Naringenin 7-O-beta-D-glucoside + H2O <=> Naringenin + beta-D-Glucose (R13081, EC 3.2.1.21). Catalysed by beta-glucosidase: Rcas_0919; beta-glucosidase: Rcas_0521, Rcas_1932.

This pathway is Degradation of flavonoids - Roseiflexus castenholzii.
KEGG pathway rca00946
Class: Metabolism > Biosynthesis of other secondary metabolites
